MapMan bin: Multi-process regulation > UPR (Unfolded Protein Response) signalling > S1P/S2P-bZIP17/28 pathway > transcription factor protease (S2P)
Species: Cenchrus purpureus
Database: MapMan bin assignment (PLAZA 5.0)
Identifier: 27.11.2.2
Parent bin: Multi-process regulation > UPR (Unfolded Protein Response) signalling > S1P/S2P-bZIP17/28 pathway

Genes assigned to this bin (2):
- GWHGAORA032226
- GWHGAORA044146
